EMBL GEMs Alteromonas lipolytica JW12: Anaplerotic Reactions
Organism: Alteromonas lipolytica JW12
7 reactions and 9 genes.
The model file names no subsystems; reactions are grouped by the subsystem or pathway that their identifiers have in BiGG, VMH, KEGG or MetaCyc, so a group may be only a fragment of its pathway.

reaction | equation | compartment | EC | gene rule | PMID
Isocitrate lyase | Isocitrate -> Glyoxylate + Succinate | cytosol | 4.1.3.1 | WP_070177019.1 | -
Malate synthase | Acetyl-CoA + Glyoxylate + H2O -> CoA + H+ + L-Malate | cytosol | 2.3.3.9 | WP_070177017.1 | -
Malic enzyme (NAD) | L-Malate + NAD+ -> CO2 + NADH + Pyruvate | cytosol | 1.1.1.39 | WP_070176564.1 or WP_070177619.1 | -
Inorganic diphosphatase | H2O + Diphosphate -> H+ + 2 Phosphate | cytosol | 3.6.1.1 | WP_070174599.1 or WP_070176389.1 or WP_070176762.1 | -
Inorganic triphosphatase | H2O + Inorganic triphosphate -> H+ + Phosphate + Diphosphate | cytosol | 3.6.1.25 | WP_070176389.1 or WP_070176762.1 | -
Phosphoenolpyruvate carboxylase | CO2 + H2O + Phosphoenolpyruvate -> H+ + Oxaloacetate + Phosphate | cytosol | 4.1.1.31 | WP_070174653.1 | -
Phosphoenolpyruvate carboxykinase | ATP + Oxaloacetate -> ADP + CO2 + Phosphoenolpyruvate | cytosol | 4.1.1.49 | WP_070174585.1 | -

Genes: WP_070177019.1, WP_070177017.1, WP_070176564.1, WP_070177619.1, WP_070174599.1, WP_070176389.1, WP_070176762.1, WP_070174653.1, WP_070174585.1